Pathway: Circadian rhythm - fly - Pimephales promelas (fathead minnow)
KEGG pathway pprm04711
Organism: Pimephales promelas (fathead minnow) (Eukaryotes > Animals > Fishes > Cypriniformes)
Projected from a reference pathway through KEGG orthologs, so not all of it need apply to this organism.
Class: Organismal Systems > Environmental adaptation

Interactions and regulation (reference wiring, genes placed by orthology):
Key: -> activation, -| inhibition, => induced expression, =| repressed expression, --- binding, -+- dissociation, ..> indirect effect, -/- lost interaction, ... state change.
csnk1e phosphorylates per2/120464710 [PER2]
per2/120464710 [PER2] -> the complex of csnk1e + per2/120464710 [PER2]
the complex of csnk1e + per2/120464710 [PER2] ... the complex of csnk1e + per2/120464710 [PER2]
the complex of csnk1e + per2/120464710 [PER2] ... the complex of csnk1e + per2/120464710 [PER2]
the complex of csnk1e + per2/120464710 [PER2] -| the complex of bmal1a/bmal1b + clocka/clockb
the complex of bmal1a/bmal1b + clocka/clockb => per2/120464710 [PER2]; dbpa group (dbpa, hlfb, hlfa, dbpb)
dbpa group => clocka/clockb; bmal1a/bmal1b
the complex of lsm12b/lsm12a + atxn2/atxn2l/120489177 [ATXN2] -> per2/120464710 [PER2] (indirect effect)

Genes:
clocka (120493483): circadian locomoter output cycles protein kaput isoform X1 [K02223; EC 2.3.1.48]
clockb (120493503): clock circadian regulator b isoform X1 [K02223; EC 2.3.1.48]
bmal1a (120459084): aryl hydrocarbon receptor nuclear translocator-like 1a [K02296]
bmal1b (120492663): aryl hydrocarbon receptor nuclear translocator-like 1b isoform X1 [K02296]
120464710: period circadian protein 2 [K02633]
per2 (120482434): period circadian protein 2 [K02633]
gsk3ba (120487004): glycogen synthase kinase-3 beta isoform X1 [K03083; EC 2.7.11.26]
gsk3bb (120490965): glycogen synthase kinase 3 beta, genome duplicate b [K03083; EC 2.7.11.26]
csnk1e (120488824): casein kinase I [K08960; EC 2.7.11.1]
dbpa (120463204): D site albumin promoter binding protein a [K09057]
hlfb (120474633): HLF transcription factor, PAR bZIP family member b isoform X1 [K09057]
hlfa (120483129): HLF transcription factor, PAR bZIP family member a isoform X1 [K09057]
dbpb (120484518): D site albumin promoter binding protein b [K09057]
120489177: ataxin-2-like isoform X1 [K23625]
atxn2 (120489628): ataxin-2-like isoform X1 [K23625]
atxn2l (120490262): ataxin-2-like protein isoform X1 [K23625]
lsm12b (120469030): protein LSM12 [K23643]
lsm12a (120489928): protein LSM12 [K23643]
